# O-Antigen nucleotide sugar biosynthesis - Macrotis lagotis (bilby)
KEGG pathway mlao00541
Organism: Macrotis lagotis (bilby) (Eukaryotes > Animals > Mammals > other Metatheria)
Derived from the reference map by orthology, which does not show that the pathway is active here.
Only part of this genome's gene assignments is listed here.
Class: Metabolism > Glycan biosynthesis and metabolism

## GDP-L-Fuc biosynthesis, GDP-Man => GDP-L-Fuc (module M01016, complete in this genome)
(1) GDP-mannose => GDP-4-dehydro-6-deoxy-D-mannose. GDP-mannose <=> GDP-4-dehydro-6-deoxy-D-mannose + H2O (R00888, EC 4.2.1.47). Catalysed by GDPmannose 4,6-dehydratase: GMDS (141496931).
(2) GDP-4-dehydro-6-deoxy-D-mannose => GDP-L-fucose. GDP-L-fucose + NADP+ <=> GDP-4-dehydro-6-deoxy-D-mannose + NADPH + H+ (R05692, EC 1.1.1.271). Catalysed by GDP-L-fucose synthase: GFUS (141500080).

## CMP-Neu5Ac/Neu5Gc biosynthesis, animals, UDP-GlcNAc => CMP-Neu5Ac => CMP-Neu5Gc (module M00955, partly present)
(1) UDP-N-acetyl-alpha-D-glucosamine => N-Acetyl-D-mannosamine. UDP-N-acetyl-alpha-D-glucosamine + H2O <=> N-Acetyl-D-mannosamine + UDP (R00414, EC 3.2.1.183). Catalysed by bifunctional UDP-N-acetylglucosamine 2-epimerase / N-acetylmannosamine kinase: GNE (141500523).
(2) N-Acetyl-D-mannosamine => N-Acetyl-D-mannosamine 6-phosphate. ATP + N-Acetyl-D-mannosamine <=> ADP + N-Acetyl-D-mannosamine 6-phosphate (R02705, EC 2.7.1.60). Catalysed by bifunctional UDP-N-acetylglucosamine 2-epimerase / N-acetylmannosamine kinase: GNE.
(3) N-Acetyl-D-mannosamine 6-phosphate <=> N-Acetylneuraminate 9-phosphate. Reaction R04435.
(4) N-Acetylneuraminate 9-phosphate => N-Acetylneuraminate. N-Acetylneuraminate 9-phosphate + H2O <=> N-Acetylneuraminate + Orthophosphate (R01805, EC 3.1.3.29). Catalysed by N-acylneuraminate-9-phosphatase: NANP (141504347).
(5) N-Acetylneuraminate <=> CMP-N-acetylneuraminate. CTP + N-Acetylneuraminate <=> Diphosphate + CMP-N-acetylneuraminate (R01117, EC 2.7.7.43). Catalysed by N-acylneuraminate/3-deoxy-D-glycero-D-galacto-nononate cytidylyltransferase: CMAS (141493229).
(6) CMP-N-acetylneuraminate => CMP-N-glycoloylneuraminate. CMP-N-acetylneuraminate + 2 Ferrocytochrome b5 + Oxygen + 2 H+ <=> CMP-N-glycoloylneuraminate + 2 Ferricytochrome b5 + H2O (R01115, EC 1.14.18.2). Catalysed by CMP-N-acetylneuraminate monooxygenase: 141501393.

## Further reactions
- UDP-glucose => UDP-glucuronate. UDP-glucose + H2O + 2 NAD+ <=> UDP-glucuronate + 2 NADH + 2 H+ (R00286, EC 1.1.1.22). Catalysed by UDPglucose 6-dehydrogenase: UGDH (141517995).
- dTDP-glucose => dTDP-4-oxo-6-deoxy-D-glucose. dTDP-glucose <=> dTDP-4-oxo-6-deoxy-D-glucose + H2O (R06513, EC 4.2.1.46). Catalysed by dTDP-glucose 4,6-dehydratase: TGDS (141491203).
- 3-Deoxy-D-glycero-D-galacto-non-2-ulopyranosonate => CMP-3-deoxy-D-glycero-D-galacto-non-2-ulopyranosonate. CTP + 3-Deoxy-D-glycero-D-galacto-non-2-ulopyranosonate <=> Diphosphate + CMP-3-deoxy-D-glycero-D-galacto-non-2-ulopyranosonate (R11441, EC 2.7.7.92). Catalysed by N-acylneuraminate/3-deoxy-D-glycero-D-galacto-nononate cytidylyltransferase: CMAS.
- D-Mannose 1-phosphate <=> GDP-mannose. GTP + D-Mannose 1-phosphate <=> Diphosphate + GDP-mannose (R00885, EC 2.7.7.13). Catalysed by mannose-1-phosphate guanylyltransferase: GMPPA (141490904), GMPPB (141495995).
- Ferrocytochrome b5 + N-Acetylneuraminate => Ferricytochrome b5 + N-Glycoloyl-neuraminate. N-Acetylneuraminate + 2 Ferrocytochrome b5 + Oxygen + 2 H+ <=> N-Glycoloyl-neuraminate + 2 Ferricytochrome b5 + H2O (R01803, EC 1.14.18.2). Catalysed by CMP-N-acetylneuraminate monooxygenase: 141501393.
- N-Glycoloyl-neuraminate <=> CMP-N-glycoloylneuraminate. CTP + N-Glycoloyl-neuraminate <=> Diphosphate + CMP-N-glycoloylneuraminate (R04215, EC 2.7.7.43). Catalysed by N-acylneuraminate/3-deoxy-D-glycero-D-galacto-nononate cytidylyltransferase: CMAS.
- Ferricytochrome b5 => Ferrocytochrome b5. NADH + 2 Ferricytochrome b5 <=> NAD+ + 2 Ferrocytochrome b5 + H+ (R00100, EC 1.6.2.2). Catalysed by cytochrome-b5 reductase: CYB5R4 (141487649), CYB5R5 (141512435), CYB5R1 (141512984), CYB5R3 (141515483), CYB5R2 (141518258).
- N-Acetylneuraminate => N-Acetyl-D-mannosamine. N-Acetylneuraminate <=> N-Acetyl-D-mannosamine + Pyruvate (R01811, EC 4.1.3.3). Catalysed by N-acetylneuraminate lyase: NPL (141512869).
- D-Glucose 1-phosphate <=> UDP-glucose. UTP + D-Glucose 1-phosphate <=> Diphosphate + UDP-glucose (R00289, EC 2.7.7.9). Catalysed by UTP--glucose-1-phosphate uridylyltransferase: UGP2 (141502430).
- N-Acetyl-alpha-D-glucosamine 1-phosphate => UDP-N-acetyl-alpha-D-glucosamine. UTP + N-Acetyl-alpha-D-glucosamine 1-phosphate <=> Diphosphate + UDP-N-acetyl-alpha-D-glucosamine (R00416, EC 2.7.7.23). Catalysed by UDP-N-acetylglucosamine/UDP-N-acetylgalactosamine diphosphorylase: UAP1L1 (141505100), UAP1 (141512710).

## Modules complete in this genome
- GDP-L-Fuc biosynthesis, GDP-Man => GDP-L-Fuc (M01016)
